# Aminoacyl-tRNA biosynthesis - Borrelia tanukii
KEGG pathway batn00970
Organism: Borrelia tanukii (Prokaryotes > Bacteria > Spirochaetota > Borreliella)
The steps and any description are KEGG's general ones. This genome's genes are matched to them by orthology.
Only part of this genome's gene assignments is listed here.
Class: Genetic Information Processing > Translation

Reactions:
L-Tyrosine => L-Tyrosyl-tRNA(Tyr). ATP + L-Tyrosine + tRNA(Tyr) <=> AMP + Diphosphate + L-Tyrosyl-tRNA(Tyr) (R02918, EC 6.1.1.1). Catalysed by tyrosyl-tRNA synthetase: tyrS (QIA26_02325).
L-Arginine => L-Arginyl-tRNA(Arg). ATP + L-Arginine + tRNA(Arg) <=> AMP + Diphosphate + L-Arginyl-tRNA(Arg) (R03646, EC 6.1.1.19). Catalysed by arginyl-tRNA synthetase: argS (QIA26_03475).
L-Asparagine => L-Asparaginyl-tRNA(Asn). ATP + L-Asparagine + tRNA(Asn) <=> AMP + Diphosphate + L-Asparaginyl-tRNA(Asn) (R03648, EC 6.1.1.22). Catalysed by asparaginyl-tRNA synthetase: asnS (QIA26_01010).
L-Asparaginyl-tRNA(Asn) => L-Aspartyl-tRNA(Asn). L-Asparaginyl-tRNA(Asn) + L-Glutamate + Orthophosphate + ADP <=> L-Aspartyl-tRNA(Asn) + L-Glutamine + ATP + H2O (R04212, EC 6.3.5.6). Catalysed by aspartyl-tRNA(Asn)/glutamyl-tRNA(Gln) amidotransferase subunit A: gatA (QIA26_02195); aspartyl-tRNA(Asn)/glutamyl-tRNA(Gln) amidotransferase subunit B: gatB (QIA26_02190); aspartyl-tRNA(Asn)/glutamyl-tRNA(Gln) amidotransferase subunit C: gatC (QIA26_02200).
Glutaminyl-tRNA => L-Glutamyl-tRNA(Gln). Glutaminyl-tRNA + L-Glutamate + Orthophosphate + ADP <=> L-Glutamyl-tRNA(Gln) + L-Glutamine + ATP + H2O (R03905, EC 6.3.5.7). Catalysed by aspartyl-tRNA(Asn)/glutamyl-tRNA(Gln) amidotransferase subunit A: gatA; aspartyl-tRNA(Asn)/glutamyl-tRNA(Gln) amidotransferase subunit B: gatB; aspartyl-tRNA(Asn)/glutamyl-tRNA(Gln) amidotransferase subunit C: gatC.
Glycine => Glycyl-tRNA(Gly). ATP + Glycine + tRNA(Gly) <=> AMP + Diphosphate + Glycyl-tRNA(Gly) (R03654, EC 6.1.1.14). Catalysed by glycyl-tRNA synthetase: QIA26_02330.
L-Histidine => L-Histidyl-tRNA(His). ATP + L-Histidine + tRNA(His) <=> AMP + Diphosphate + L-Histidyl-tRNA(His) (R03655, EC 6.1.1.21). Catalysed by histidyl-tRNA synthetase: hisS (QIA26_01180).
L-Isoleucine => L-Isoleucyl-tRNA(Ile). ATP + L-Isoleucine + tRNA(Ile) <=> AMP + Diphosphate + L-Isoleucyl-tRNA(Ile) (R03656, EC 6.1.1.5). Catalysed by isoleucyl-tRNA synthetase: ileS (QIA26_04720).
L-Leucine => L-Leucyl-tRNA. ATP + L-Leucine + tRNA(Leu) <=> AMP + Diphosphate + L-Leucyl-tRNA (R03657, EC 6.1.1.4). Catalysed by leucyl-tRNA synthetase: leuS (QIA26_01760).
L-Lysine => L-Lysyl-tRNA. ATP + L-Lysine + tRNA(Lys) <=> AMP + Diphosphate + L-Lysyl-tRNA (R03658, EC 6.1.1.6). Catalysed by lysyl-tRNA synthetase, class I: lysS (QIA26_03835).
L-Methionine => L-Methionyl-tRNA. ATP + L-Methionine + tRNA(Met) <=> AMP + Diphosphate + L-Methionyl-tRNA (R03659, EC 6.1.1.10). Catalysed by methionyl-tRNA synthetase: metG (QIA26_03440).
L-Methionyl-tRNA + 10-Formyltetrahydrofolate <=> Tetrahydrofolate + N-Formylmethionyl-tRNA (R03940, EC 2.1.2.9). Catalysed by methionyl-tRNA formyltransferase: fmt (QIA26_00830).
L-Phenylalanine => L-Phenylalanyl-tRNA(Phe). ATP + L-Phenylalanine + tRNA(Phe) <=> AMP + Diphosphate + L-Phenylalanyl-tRNA(Phe) (R03660, EC 6.1.1.20). Catalysed by phenylalanyl-tRNA synthetase beta chain: pheT (QIA26_03080).
L-Proline => L-Prolyl-tRNA(Pro). ATP + L-Proline + tRNA(Pro) <=> AMP + Diphosphate + L-Prolyl-tRNA(Pro) (R03661, EC 6.1.1.15). Catalysed by prolyl-tRNA synthetase: proS (QIA26_02495).
L-Serine => L-Seryl-tRNA(Ser). ATP + L-Serine + tRNA(Ser) <=> AMP + Diphosphate + L-Seryl-tRNA(Ser) (R03662, EC 6.1.1.11). Catalysed by seryl-tRNA synthetase: serS (QIA26_01635).
L-Threonine => L-Threonyl-tRNA(Thr). ATP + L-Threonine + tRNA(Thr) <=> AMP + Diphosphate + L-Threonyl-tRNA(Thr) (R03663, EC 6.1.1.3). Catalysed by threonyl-tRNA synthetase: thrS (QIA26_04145).
L-Tryptophan => L-Tryptophanyl-tRNA(Trp). ATP + L-Tryptophan + tRNA(Trp) <=> AMP + Diphosphate + L-Tryptophanyl-tRNA(Trp) (R03664, EC 6.1.1.2). Catalysed by tryptophanyl-tRNA synthetase: trpS (QIA26_00540).
L-Valine => L-Valyl-tRNA(Val). ATP + L-Valine + tRNA(Val) <=> AMP + Diphosphate + L-Valyl-tRNA(Val) (R03665, EC 6.1.1.9). Catalysed by valyl-tRNA synthetase: valS (QIA26_04230).
L-Aspartate => L-Aspartyl-tRNA(Asp). tRNA(Asp) + L-Aspartate + ATP <=> L-Aspartyl-tRNA(Asp) + Diphosphate + AMP (R05577, EC 6.1.1.12). Catalysed by aspartyl-tRNA synthetase: aspS (QIA26_02725).
L-Glutamate => L-Glutamyl-tRNA(Glu). tRNA(Glu) + L-Glutamate + ATP <=> L-Glutamyl-tRNA(Glu) + Diphosphate + AMP (R05578, EC 6.1.1.17). Catalysed by glutamyl-tRNA synthetase: gltX (QIA26_02335).
L-Serine => L-Seryl-tRNA(Sec). ATP + L-Serine + tRNA(Sec) <=> AMP + Diphosphate + L-Seryl-tRNA(Sec) (R08218, EC 6.1.1.11). Catalysed by seryl-tRNA synthetase: serS.

Other genes on the map:
QIA26_02610: tRNA-Ile [K14227]
